beta-Alanine metabolism - Buttiauxella agrestis
KEGG pathway bage00410
Organism: Buttiauxella agrestis (Prokaryotes > Bacteria > Enterobacteria > Buttiauxella)
Derived from the reference map by orthology, which does not show that the pathway is active here.
Only part of this genome's gene assignments is listed here.
Class: Metabolism > Metabolism of other amino acids

## Reactions
Propenoyl-CoA <=> 3-Hydroxypropionyl-CoA. 3-Hydroxypropionyl-CoA <=> Propenoyl-CoA + H2O (R03045, EC 4.2.1.17). Catalysed by enoyl-CoA hydratase: BADSM9389_21410; 3-hydroxyacyl-CoA dehydrogenase / enoyl-CoA hydratase / 3-hydroxybutyryl-CoA epimerase: fadJ (BADSM9389_12130); 3-hydroxyacyl-CoA dehydrogenase / enoyl-CoA hydratase / 3-hydroxybutyryl-CoA epimerase / enoyl-CoA isomerase: fadB (BADSM9389_39550).
beta-Alanine <=> 3-Oxopropanoate. beta-Alanine + 2-Oxoglutarate <=> 3-Oxopropanoate + L-Glutamate (R00908, EC 2.6.1.19). Catalysed by 4-aminobutyrate aminotransferase: BADSM9389_18630; 4-aminobutyrate aminotransferase / (S)-3-amino-2-methylpropionate transaminase / 5-aminovalerate transaminase: gabT (BADSM9389_15190).
beta-Alanine => Pantothenate. ATP + (R)-Pantoate + beta-Alanine <=> AMP + Diphosphate + Pantothenate (R02473, EC 6.3.2.1). Catalysed by pantoate--beta-alanine ligase: BADSM9389_34130.
L-Aspartate => beta-Alanine. L-Aspartate <=> beta-Alanine + CO2 (R00489, EC 4.1.1.11, 4.1.1.15). Catalysed by aspartate 1-decarboxylase: panD (BADSM9389_34140); glutamate decarboxylase: BADSM9389_37970.
Spermidine => 1,3-Diaminopropane + 4-Aminobutyraldehyde. Spermidine + Oxygen + H2O <=> 1,3-Diaminopropane + 4-Aminobutyraldehyde + Hydrogen peroxide (R01914, EC 1.5.99.6). Catalysed by spermidine dehydrogenase: BADSM9389_18700.
4-Aminobutyraldehyde => 4-Aminobutanoate. 4-Aminobutyraldehyde + NAD+ + H2O <=> 4-Aminobutanoate + NADH + H+ (R02549, EC 1.2.1.19). Catalysed by aminobutyraldehyde dehydrogenase: BADSM9389_21090.
1,3-Diaminopropane => 3-Aminopropanal. 1,3-Diaminopropane + Oxygen + H2O <=> 3-Aminopropanal + Ammonia + Hydrogen peroxide (R03139, EC 1.4.3.21). Catalysed by primary-amine oxidase: tynA (BADSM9389_21340).
